Gut microbiome atlas model msp_0165: D-Alanine metabolism
Organism: unclassified Lachnospiraceae (metagenomic species pangenome msp_0165)
3 reactions.
The model file names no subsystems; reactions are grouped by the subsystem or pathway that their identifiers have in BiGG, VMH, KEGG or MetaCyc, so a group may be only a fragment of its pathway.

reaction | equation | compartment | EC | gene rule | PMID
rxn00283: L-Alanine racemase | L-Alanine ⇌ D-Alanine | cytosol | 5.1.1.1 | - | -
rxn00851: D-AlanineD-Alanine ligase (ADP-forming) | ATP + 2 D-Alanine → ADP + Phosphate + H+ + Ala-Ala | cytosol | 6.3.2.4 | - | -
rxn06227: D-Alanine:poly(ribitol phosphate) ligase (AMP-forming) | ATP + D-Alanine + (Ribitol phosphate)n ⇌ PPi + AMP + O-D-Alanyl-poly(ribitol phosphate) | cytosol | 6.1.1.13 | - | -